A KEGG organism pathway
Organism: Talpa occidentalis (Iberian mole) (Eukaryotes > Animals > Mammals > Eulipotyphla)
The steps and any description are KEGG's general ones. This genome's genes are matched to them by orthology.

## Interactions and regulation (reference wiring, genes placed by orthology)
Key: -> activation, -| inhibition, => induced expression, =| repressed expression, --- binding, -+- dissociation, ..> indirect effect, -/- lost interaction, ... state change.
CD80/CD86 -> CD28; CTLA4
VEGFA -> FLT1
ANGPT1 --- TEK
119251395 [MHC2] group (119251395 [MHC2], 119252077 [MHC2], 119252079 [MHC2], 119252300 [MHC2], 119252301 [MHC2], 119252303 [MHC2], 119252305 [MHC2], 119252306 [MHC2], 119252307 [MHC2], 119252309 [MHC2], 119252310 [MHC2], 119252317 [MHC2], 119252318 [MHC2], 119252320 [MHC2], 119252323 [MHC2], 119252326 [MHC2], 119253063 [MHC2], 119253072 [MHC2], 119253280 [MHC2], 119253282 [MHC2]) -> 119238019 [TRAV]
ITGAL/ITGB2/119233334 [ITGAL] --- ICAM1
TLR2/TLR4 -> JUN/FOS (indirect effect)
TNFSF11 -> TNFRSF11A

## Genes
CTSL (119232076): procathepsin L [K01365; EC 3.4.22.15]
119240824: LOW QUALITY PROTEIN: procathepsin L-like [K01365; EC 3.4.22.15]
CTSK (119235951): cathepsin K [K01371; EC 3.4.22.38]
MMP1 (119240913): interstitial collagenase [K01388; EC 3.4.24.7]
MMP10 (119240915): stromelysin-2 [K01394; EC 3.4.24.17]
ATP6V1H (119241379): V-type proton ATPase subunit H isoform X1 [K02144]
ATP6V1A (119257512): V-type proton ATPase catalytic subunit A [K02145; EC 7.1.2.2]
ATP6V0D2 (119240096): V-type proton ATPase subunit d 2 [K02146]
ATP6V0D1 (119248951): V-type proton ATPase subunit d 1 isoform X1 [K02146]
ATP6V1B2 (119233689): V-type proton ATPase subunit B, brain isoform [K02147]
ATP6V1B1 (119259051): V-type proton ATPase subunit B, kidney isoform [K02147]
ATP6V1C1 (119238884): V-type proton ATPase subunit C 1 [K02148]
ATP6V1C2 (119259555): V-type proton ATPase subunit C 2 isoform X3 [K02148]
ATP6V1D (119239204): V-type proton ATPase subunit D isoform X1 [K02149]
ATP6V1E1 (119247862): V-type proton ATPase subunit E 1 [K02150]
ATP6V1E2 (119259340): V-type proton ATPase subunit E 2 [K02150]
ATP6V1F (119246591): V-type proton ATPase subunit F [K02151]
ATP6V1G1 (119231854): V-type proton ATPase subunit G 1 [K02152]
ATP6V1G3 (119234537): V-type proton ATPase subunit G 3 [K02152]
119247178: V-type proton ATPase subunit G 1-like [K02152]
ATP6V1G2 (119253233): V-type proton ATPase subunit G 2 isoform X1 [K02152]
119260364: V-type proton ATPase subunit G 1-like [K02152]
ATP6V0E1 (119235218): V-type proton ATPase subunit e 1 [K02153]
ATP6V0E2 (119248849): V-type proton ATPase subunit e 2 [K02153]
119253360: V-type proton ATPase subunit e 1-like [K02153]
ATP6V0A1 (119232871): V-type proton ATPase 116 kDa subunit a 1 isoform X1 [K02154]
ATP6V0A2 (119245062): V-type proton ATPase 116 kDa subunit a 2 isoform X2 [K02154]
ATP6V0A4 (119247610): V-type proton ATPase 116 kDa subunit a 4 isoform X1 [K02154]
TCIRG1 (119249892): V-type proton ATPase 116 kDa subunit a 3 [K02154]
ATP6V0C (119240232): V-type proton ATPase 16 kDa proteolipid subunit c [K02155]
TNF (119253235): tumor necrosis factor isoform X1 [K03156]
LTB (119252200): lymphotoxin beta (TNF superfamily, member 3) [K03157]
ATP6V0B (119235810): V-type proton ATPase 21 kDa proteolipid subunit c'' [K03661]
ATP6AP1 (119245789): V-type H+-transporting ATPase S1 subunit [K03662]
FOS (119238328): protein c-Fos [K04379]
119259186: interleukin 1 alpha [K04383]
119259187: interleukin 1 alpha [K04383]
JUN (119235421): transcription factor Jun [K04448]
IL1B (119259188): interleukin-1 beta isoform X1 [K04519]
IFNG (119248294): interferon gamma [K04687]
FLT1 (119258799): vascular endothelial growth factor receptor 1 [K05096; EC 2.7.10.1]
TEK (119231355): angiopoietin-1 receptor isoform X1 [K05121; EC 2.7.10.1]
TNFRSF11A (119243744): tumor necrosis factor receptor superfamily member 11A [K05147]
PTH (119254579): parathyroid hormone [K05261]
IL6 (119243289): interleukin-6 [K05405]
CD80 (119256815): T-lymphocyte activation antigen CD80 [K05412]
CD86 (119257476): T-lymphocyte activation antigen CD86 isoform X1 [K05413]
IL11 (119249757): interleukin 11 [K05417]
IL23A (119248486): interleukin 23 subunit alpha [K05426]
CSF2 (119242737): granulocyte-macrophage colony-stimulating factor [K05427]
IL15 (119234337): interleukin 15 [K05433]
VEGFA (119252508): vascular endothelial growth factor A isoform X1 [K05448]
CSF1 (119235789): macrophage colony-stimulating factor 1 isoform X1 [K05453]
ANGPT1 (119238770): angiopoietin-1 isoform X1 [K05465]
TNFSF11 (119259662): tumor necrosis factor ligand superfamily member 11 [K05473]
TNFSF13B (119259059): tumor necrosis factor ligand superfamily member 13B [K05476]
IL18 (119240673): interleukin 18 [K05482]
IL17A (119253342): interleukin-17A [K05489]
119260635: growth-regulated protein homolog gamma-like [K05505]
119260855: growth-regulated protein homolog gamma-like [K05505]
119260938: growth-regulated protein homolog gamma-like [K05505]
119260329: C-X-C motif chemokine 6-like [K05506]
119233334: LOW QUALITY PROTEIN: integrin alpha-L-like [K05718]
ITGAL (119241739): integrin alpha-L [K05718]
ITGB2 (119257148): LOW QUALITY PROTEIN: integrin beta-2 [K06464]
CD28 (119256129): T-cell-specific surface glycoprotein CD28 [K06470]
ICAM1 (119240938): intercellular adhesion molecule 1 [K06490]
CTLA4 (119254827): cytotoxic T-lymphocyte protein 4 isoform X1 [K06538]
119251395: LOW QUALITY PROTEIN: HLA class II histocompatibility antigen, DP alpha 1 chain-like [K06752]
119252077: boLa class II histocompatibility antigen, DQB*0101 beta chain-like [K06752]
119252079: LOW QUALITY PROTEIN: HLA class II histocompatibility antigen, DO beta chain-like [K06752]
119252300: H-2 class II histocompatibility antigen, E-S beta chain-like [K06752]
119252301: DLA class II histocompatibility antigen, DR-1 beta chain-like [K06752]
119252303: SLA class II histocompatibility antigen, DQ haplotype D alpha chain-like [K06752]
119252305: LOW QUALITY PROTEIN: HLA class II histocompatibility antigen, DQ beta 2 chain-like [K06752]
119252306: boLa class II histocompatibility antigen, DQB*0101 beta chain-like [K06752]
119252307: HLA class II histocompatibility antigen, DQ alpha 2 chain-like [K06752]
119252309: boLa class II histocompatibility antigen, DQB*0101 beta chain-like [K06752]
119252310: SLA class II histocompatibility antigen, DQ haplotype D alpha chain-like [K06752]
119252317: SLA class II histocompatibility antigen, DQ haplotype D alpha chain-like [K06752]
119252318: HLA class II histocompatibility antigen, DQ beta 1 chain-like isoform X1 [K06752]
119252320: HLA class II histocompatibility antigen, DO beta chain [K06752]
119252323: HLA class II histocompatibility antigen, DM alpha chain [K06752]
119252326: LOW QUALITY PROTEIN: HLA class II histocompatibility antigen, DO alpha chain [K06752]
119253063: DLA class II histocompatibility antigen, DR-1 beta chain-like [K06752]
119253072: LOW QUALITY PROTEIN: RLA class II histocompatibility antigen, DP alpha-1 chain-like [K06752]
119253280: mamu class II histocompatibility antigen, DR alpha chain [K06752]
119253282: HLA class II histocompatibility antigen, DM beta chain [K06752]
CXCL8 (119261091): interleukin-8 [K10030]
CXCL12 (119233596): C-X-C motif chemokine 12 [K10031]
119237830: C-X-C motif chemokine 12 [K10031]
TLR2 (119233466): toll-like receptor 2 [K10159]
TLR4 (119232116): toll-like receptor 4 isoform X1 [K10160]
119238019: uncharacterized protein LOC119238019 [K10784]
119248636: transforming growth factor beta-1 [K13375]
TGFB1 (119249350): transforming growth factor beta-1 proprotein isoform X1 [K13375]
TGFB2 (119234883): transforming growth factor beta-2 proprotein isoform X1 [K13376]
TGFB3 (119239348): transforming growth factor beta-3 proprotein [K13377]
ACP5 (119239996): tartrate-resistant acid phosphatase type 5 [K14379; EC 3.1.3.2]
119230852: C-C motif chemokine 2-like [K14624]
119230853: C-C motif chemokine 2-like [K14624]
119231311: eotaxin-like [K14624]
119232112: C-C motif chemokine 13-like [K14624]
CCL20 (119254872): C-C motif chemokine 20 isoform X1 [K14625]

Name of this pathway: Rheumatoid arthritis - Talpa occidentalis (Iberian mole)
KEGG pathway tod05323
Class: Human Diseases > Immune disease

Rheumatoid arthritis (RA) is a chronic autoimmune joint disease where persistent inflammation affects bone remodeling leading to progressive bone destruction. In RA, abnormal activation of the immune system elevates pro-inflammatory cytokines and chemokines levels, which can promote synovial angiogenesis and leukocyte infiltration. The synovium forms a hyperplastic pannus with infiltrated macrophage-like and fibroblast-like synoviocytes and invades joints by secreting proteinases and inducing osteoclast differentiation.
